4-amino-2-methyl-5-diphosphomethylpyrimidine biosynthesis

Organism: Zea mays CML333
Source: MaizeGDB_E2P2_CML333 E2P2 pathway table (computationally predicted pathway/genome database)

Reactions in order:
1. S-adenosyl-L-methionine + 5-amino-1-(5-phospho-β-D-ribosyl)imidazole => 4-amino-2-methyl-5-(phosphooxymethyl)pyrimidine + 5'-deoxyadenosine + L-methionine + formate + carbon monoxide + 3 H+ (EC 4.1.99.17; PYRIMSYN1-RXN)
   enzyme: phosphomethylpyrimidine synthase, encoded by Zm00026ab052200
2. 4-amino-2-methyl-5-(phosphooxymethyl)pyrimidine + ATP => 4-amino-2-methyl-5-(diphosphooxymethyl)pyrimidine + ADP (EC 2.7.4.7; PYRIMSYN3-RXN)
   no enzyme is linked to this step in the database

Genes (1): Zm00026ab052200

Identifier: PWY-6890
Synonyms: HMP-PP biosynthesis
Pathway class: 4-amino-2-methyl-5-diphosphomethylpyrimidine biosynthesis
Linked pathways: 5-amino-1-(5-phospho-β-D-ribosyl)imidazole -> 5-Aminoimidazole Ribonucleotide Biosynthesis; 4-amino-2-methyl-5-(diphosphooxymethyl)pyrimidine -> thiamine diphosphate biosynthesis I (E. coli); 5-amino-1-(5-phospho-β-D-ribosyl)imidazole -> 5-aminoimidazole ribonucleotide biosynthesis I -> 5-aminoimidazole ribonucleotide biosynthesis II; 4-amino-2-methyl-5-(diphosphooxymethyl)pyrimidine -> thiamine diphosphate biosynthesis I (E. coli)
Evidence in the reference record: experimental

Summary (from the reference record of this pathway):
General Background Thiamin diphosphate, also known as vitamin B1, is known to play a fundamental role in energy metabolism. It is an essential cofactor for a variety of enzymes such as transketolase, pyruvate dehydrogenase, pyruvate decarboxylase, and α-ketoglutarate dehydrogenase [PMID 15326535]. Its discovery followed from the original early research on the anti-beriberi factor found in rice bran. Beriberi, a neurological disease, was particularly prevalent in Asia, where the refining of rice resulted in the removal of the thiamin-containing husk. Thiamin is synthesized de novo by microorganisms, plants and some lower eukaryotes (e.g. Plasmodium), but not by higher eukaryotes, which must obtain it through their diet. Thiamin biosynthesis is composed of the separate formation of the pyrimidine and thiazole moieties, which are subsequently coupled to form thiamine phosphate (see for example thiamine diphosphate biosynthesis II (Bacillus)). About This Pathway This pathway describes the synthesis of the pyrimidine moiety of thiamin. Starting with 5-amino-1-(5-phospho-β-D-ribosyl)imidazole, an intermdiate in purine biosynthesis, two enzymatic steps, catalyzed by ThiC and ThiD, produce 4-amino-2-methyl-5-(diphosphomethyl)pyrimidine. The first reaction is one of the most complicated rearrangement reactions known. The ThiC enzyme belongs to the radical SAM family, all members of which utilize S-adenosyl-L-methionine (SAM) to generate an 5'-deoxyadenosyl radical that in turn serves as an oxidant for a wide variety of enzymatic reactions [PMID 18953358]. The first stage of catalysis is the reduction of SAM to produce L-methionine and a 5-deoxyadenosyl radical, which is generated at the active site. The radical reacts directly with the substrate to catalyze a complex rearrangement reaction that includes two iterative hydrogen atom abstractions (which necessitates the regeneration of the radical following the first abstraction). C1' and C3' of the substrate, which are not inorporated into the product, are converted to formate and carbon monoxide, respectively [PMID 20886485]. The second enzyme, ThiD, is a simple kinase. It is a bifunctional enzyme, and can also phosphorylate 4-amino-2-methyl-5-pyrimidinemethanol, as a part of a thiamin salvage pathway (see thiamine salvage II) [PMID 14973012].
